Pathway: Carbon fixation in photosynthetic organisms - Leucobacter aridicollis
KEGG pathway lari00710
Organism: Leucobacter aridicollis (Prokaryotes > Bacteria > Actinomycetota > Leucobacter)
The steps and any description are KEGG's general ones. This genome's genes are matched to them by orthology.
Class: Metabolism > Energy metabolism

[Reductive pentose phosphate cycle (Calvin cycle) (module M00165, partly present)]
1) CO2 + D-Ribulose 1,5-bisphosphate => 3-Phospho-D-glycerate. Reaction R00024. No gene is listed for this step.
2) 3-Phospho-D-glycerate => 3-Phospho-D-glyceroyl phosphate. ATP + 3-Phospho-D-glycerate <=> ADP + 3-Phospho-D-glyceroyl phosphate (R01512, EC 2.7.2.3). Catalysed by phosphoglycerate kinase: KI794_07745.
3) 3-Phospho-D-glyceroyl phosphate => D-Glyceraldehyde 3-phosphate. D-Glyceraldehyde 3-phosphate + Orthophosphate + NAD+ <=> 3-Phospho-D-glyceroyl phosphate + NADH + H+ (R01061, EC 1.2.1.12). Catalysed by glyceraldehyde 3-phosphate dehydrogenase (phosphorylating): KI794_08235, gap (KI794_11230).
4) D-Glyceraldehyde 3-phosphate <=> Glycerone phosphate (R01015, EC 5.3.1.1). Catalysed by triosephosphate isomerase (TIM): tpiA (KI794_07740).
5) D-Glyceraldehyde 3-phosphate + Glycerone phosphate => D-Fructose 1,6-bisphosphate. D-Fructose 1,6-bisphosphate <=> Glycerone phosphate + D-Glyceraldehyde 3-phosphate (R01068, EC 4.1.2.13). Catalysed by fructose-bisphosphate aldolase, class II: fbaA (KI794_04465).
6) D-Fructose 1,6-bisphosphate => D-Fructose 6-phosphate. D-Fructose 1,6-bisphosphate + H2O <=> D-Fructose 6-phosphate + Orthophosphate (R00762, EC 3.1.3.11). Catalysed by fructose-1,6-bisphosphatase II: glpX (KI794_04470).
7) D-Fructose 6-phosphate + D-Glyceraldehyde 3-phosphate <=> D-Erythrose 4-phosphate + D-Xylulose 5-phosphate (R01067, EC 2.2.1.1). Catalysed by transketolase: KI794_07710.
8) D-Erythrose 4-phosphate + Glycerone phosphate => Sedoheptulose 1,7-bisphosphate. Sedoheptulose 1,7-bisphosphate <=> Glycerone phosphate + D-Erythrose 4-phosphate (R01829, EC 4.1.2.13). Catalysed by fructose-bisphosphate aldolase, class II: fbaA.
9) From the product of step 7: D-Erythrose 4-phosphate + D-Fructose 6-phosphate => Sedoheptulose 7-phosphate + D-Glyceraldehyde 3-phosphate. Sedoheptulose 7-phosphate + D-Glyceraldehyde 3-phosphate <=> D-Erythrose 4-phosphate + D-Fructose 6-phosphate (R08575, EC 2.2.1.2). Catalysed by transaldolase: tal (KI794_07715).
10) From the product of step 8: Sedoheptulose 1,7-bisphosphate => Sedoheptulose 7-phosphate. Reaction R01845. No gene is listed for this step.
11) Sedoheptulose 7-phosphate + D-Glyceraldehyde 3-phosphate <=> D-Ribose 5-phosphate + D-Xylulose 5-phosphate (R01641, EC 2.2.1.1). Catalysed by transketolase: KI794_07710.
12) D-Ribose 5-phosphate <=> D-Ribulose 5-phosphate (R01056, EC 5.3.1.6). Catalysed by ribose 5-phosphate isomerase B: KI794_09415.
13) From the product of step 11: D-Xylulose 5-phosphate => D-Ribulose 5-phosphate. D-Ribulose 5-phosphate <=> D-Xylulose 5-phosphate (R01529, EC 5.1.3.1). Catalysed by ribulose-phosphate 3-epimerase: rpe (KI794_06995).
14) D-Ribulose 5-phosphate => D-Ribulose 1,5-bisphosphate. Reaction R01523. No gene is listed for this step.

[Further reactions]
Oxaloacetate => (S)-Malate. (S)-Malate + NAD+ <=> Oxaloacetate + NADH + H+ (R00342, EC 1.1.1.37). Catalysed by malate dehydrogenase: KI794_05740.
